Organism: Izhakiella australiensis. Proteins placed by automatic annotation (unreviewed entries).

Sub-pathway: pyridoxine 5'-phosphate from D-erythrose 4-phosphate
Step 1 of 5: erythrose-4-phosphate dehydrogenase (EC 1.2.1.72). Genes: epd (BTJ39_12700, A0A1S8YKP8)
  D-erythrose 4-phosphate + NAD(+) + H2O = 4-phospho-D-erythronate + NADH + 2 H(+) [RHEA:12056]
Step 2 of 5: 4-phosphoerythronate dehydrogenase (EC 1.1.1.290). Genes: pdxB (BTJ39_15870, A0A1S8YK94)
  4-phospho-D-erythronate + NAD(+) = (R)-3-hydroxy-2-oxo-4-phosphooxybutanoate + NADH + H(+) [RHEA:18829]
Step 3 of 5: phosphoserine transaminase (EC 2.6.1.52). Genes: serC (BTJ39_07250, A0A1S8YP68)
  O-phospho-L-serine + 2-oxoglutarate = 3-phosphooxypyruvate + L-glutamate [RHEA:14329]
  4-(phosphooxy)-L-threonine + 2-oxoglutarate = (R)-3-hydroxy-2-oxo-4-phosphooxybutanoate + L-glutamate [RHEA:16573]
Step 4 of 5: 4-hydroxythreonine-4-phosphate dehydrogenase (EC 1.1.1.262). Genes: pdxA (BTJ39_11100, A0A1S8YMK3)
  4-(phosphooxy)-L-threonine + NAD(+) = 3-amino-2-oxopropyl phosphate + CO2 + NADH [RHEA:32275]
Step 5 of 5: pyridoxine 5'-phosphate synthase (EC 2.6.99.2). Genes: pdxJ (BTJ39_19925, A0A1S8YFT9)
  3-amino-2-oxopropyl phosphate + 1-deoxy-D-xylulose 5-phosphate = pyridoxine 5'-phosphate + phosphate + 2 H2O + H(+) [RHEA:15265]

Pathway: pyridoxine 5'-phosphate biosynthesis (cofactor biosynthesis) in Izhakiella australiensis.
